Selenocysteinyl-tRNA(Sec) biosynthesis in Methanothermus fervidus DSM 2088

Class: Aminoacyl-tRNA biosynthesis. Proteins placed by automatic annotation (unreviewed entries).

Sub-pathway: L-seryl-tRNA(Sec) from L-serine and tRNA(Sec)
Step 1 of 1: serine--tRNA ligase (EC 6.1.1.11). Genes: Mfer_0457 (E3GY75)
  tRNA(Sec) + L-serine + ATP = L-seryl-tRNA(Sec) + AMP + diphosphate + H(+) [RHEA:42580]
  tRNA(Ser) + L-serine + ATP = L-seryl-tRNA(Ser) + AMP + diphosphate + H(+) [RHEA:12292]
